Organism: Lonicera japonica
Source: MapMan bin assignment (PLAZA 5.0)

SAM-dependent carboxyl methyltransferase (1):
Lj4A36G46

Jasmonoyl-amino synthetase (2):
Lj7A503G51, Lj9A591T86

Jasmonoyl-amino carboxylase (3):
Lj1P240T21, Lj2P133T33, Lj2P986T9

Jasmonoyl-amino hydroxylase (1):
Lj5C97T20

MapMan bin: Phytohormone action > jasmonic acid > conjugation and degradation
Identifier: 11.7.3
Parent bin: Phytohormone action > jasmonic acid
Child terms with annotated genes: Phytohormone action > jasmonic acid > conjugation and degradation > SAM-dependent carboxyl methyltransferase (1); Phytohormone action > jasmonic acid > conjugation and degradation > jasmonoyl-amino acid synthetase (JAR1) (2); Phytohormone action > jasmonic acid > conjugation and degradation > jasmonoyl-amino acid carboxylase (3); Phytohormone action > jasmonic acid > conjugation and degradation > jasmonoyl-amino acid hydroxylase (1)
